Organism: Setaria italica
Source: PlantRegMap
Method: promoter motif matches that lie in conserved elements or pass the FunTFBS conservation filter

Targets with a functional binding site (FunTFBS) (26):
Seita.9G020600, Seita.6G236300, Seita.1G330500, Seita.9G378200, Seita.9G200500, Seita.3G004500, Seita.2G257100, Seita.9G186000, Seita.9G451100, Seita.8G079900, Seita.2G397800, Seita.2G115400, Seita.6G000300, Seita.2G028000, Seita.4G260200, Seita.5G378000, Seita.3G353200, Seita.1G210100, Seita.5G464000, Seita.1G241300, Seita.3G173900, Seita.9G331100, Seita.5G445200, Seita.2G179100, Seita.5G404200,
Seita.6G000200

Targets with a motif in a conserved element (58):
Seita.5G279700, Seita.7G247400, Seita.2G409600, Seita.5G149500, Seita.9G565200, Seita.3G179600, Seita.3G188800, Seita.4G248500, Seita.9G212600, Seita.9G100900, Seita.8G063300, Seita.6G109700, Seita.6G131000, Seita.1G196900, Seita.3G343200, Seita.2G233700, Seita.5G456600, Seita.7G163400, Seita.2G258500, Seita.2G099400, Seita.3G324500, Seita.9G094400, Seita.5G360300, Seita.4G136600, Seita.1G309500,
Seita.6G193700, Seita.9G052600, Seita.9G180600, Seita.9G337000, Seita.9G088500, Seita.2G178800, Seita.6G010300, Seita.7G130600, Seita.9G563600, Seita.3G211900, Seita.2G001200, Seita.5G467000, Seita.9G052500, Seita.3G115700, Seita.3G182800, Seita.4G210900, Seita.3G146800, Seita.5G331000, Seita.3G263500, Seita.6G187800, Seita.2G188000, Seita.9G133800, Seita.3G346300, Seita.2G180200, Seita.2G362400,
Seita.8G057900, Seita.9G443900, Seita.9G194700, Seita.3G169800, Seita.4G056000, Seita.7G282900, Seita.4G285300, Seita.1G218400

Regulon: Seita.5G141600 targets
